Transport, Outer Membrane Porin in Devosia psychrophila Cr7 05
Subsystem of EMBL GEMs Devosia psychrophila Cr7 05, a genome-scale metabolic model of Devosia psychrophila Cr7 05. It holds 73 reactions and 4 genes.
The model file names no subsystems; reactions are grouped by the subsystem or pathway that their identifiers have in BiGG, VMH, KEGG or MetaCyc, so a group may be only a fragment of its pathway.

1. 23cAMP transport via diffusion (extracellular to periplasm)
   2',3'-Cyclic AMP [extracellular space] ⇌ 2',3'-Cyclic AMP [periplasm]

2. 23cCMP transport via diffusion (extracellular to periplasm)
   2',3'-Cyclic CMP [extracellular space] ⇌ 2',3'-Cyclic CMP [periplasm]

3. 23cGMP transport via diffusion (extracellular to periplasm)
   2',3'-Cyclic GMP [extracellular space] ⇌ 2',3'-Cyclic GMP [periplasm]

4. 23cUMP transport via diffusion (extracellular to periplasm)
   2',3'-Cyclic UMP [extracellular space] ⇌ 2',3'-Cyclic UMP [periplasm]

5. O-Acetyl-L-serine transport via diffusion (extracellular to periplasm)
   O-Acetyl-L-serine [extracellular space] ⇌ O-Acetyl-L-serine [periplasm]

6. Acetate transport via diffusion (extracellular to periplasm)
   Acetate [extracellular space] ⇌ Acetate [periplasm]
   Genes: WP_046170764.1 or WP_046173103.1

7. Agmatine transport via diffusion (extracellular to periplasm)
   Agmatine [extracellular space] ⇌ Agmatine [periplasm]

8. GlcNAc-anhMurNAc transport via diffusion (extracellular to periplasm)
   N-Acetyl-D-glucosamine(anhydrous)N-Acetylmuramic acid [extracellular space] ⇌ N-Acetyl-D-glucosamine(anhydrous)N-Acetylmuramic acid [periplasm]

9. L-arabinose transport via diffusion (extracellular to periplasm)
   L-Arabinose [extracellular space] ⇌ L-Arabinose [periplasm]

10. L-aspartate transport via diffusion (extracellular to periplasm)
   L-Aspartate [extracellular space] ⇌ L-Aspartate [periplasm]

11. Butyrate transport via diffusion (extracellular to periplasm)
   Butyrate (n-C4:0) [extracellular space] ⇌ Butyrate (n-C4:0) [periplasm]
   Genes: WP_046170764.1 or WP_046173103.1

12. Calcium (Ca+2) transport via diffusion (extracellular to periplasm), EC 3.6.3.8
   Calcium [extracellular space] ⇌ Calcium [periplasm]
   Genes: WP_046170764.1 or WP_046173103.1

13. Cadmium (Cd+2) transport via diffusion (extracellular to periplasm)
   Cadmium [extracellular space] ⇌ Cadmium [periplasm]
   Genes: WP_046170764.1 or WP_046173103.1

14. L-Cysteinylglycine transport via diffusion (extracellular to periplasm)
   Cys-Gly [extracellular space] ⇌ Cys-Gly [periplasm]

15. Choline transport via diffusion (extracellular to periplasm)
   Choline [extracellular space] ⇌ Choline [periplasm]

16. Chloride (Cl-1) transport via diffusion (extracellular to periplasm)
   Chloride [extracellular space] ⇌ Chloride [periplasm]
   Genes: WP_046170764.1 or WP_046173103.1

17. CO2 transport via diffusion (extracellular to periplasm)
   CO2 [extracellular space] ⇌ CO2 [periplasm]
   Genes: WP_046170764.1 or WP_046173103.1

18. Cobalt (Co+2) transport via diffusion (extracellular to periplasm)
   Co2+ [extracellular space] ⇌ Co2+ [periplasm]
   Genes: WP_046170764.1 or WP_046173103.1

19. Copper (Cu+2) transport via diffusion (extracellular to periplasm)
   Cu2+ [extracellular space] ⇌ Cu2+ [periplasm]
   Genes: WP_046170764.1 or WP_046173103.1

20. Copper (Cu+1) transport via diffusion (extracellular to periplasm)
   Cu+ [extracellular space] ⇌ Cu+ [periplasm]
   Genes: WP_046170764.1 or WP_046173103.1

21. Cytidine transport via diffusion (extracellular to periplasm)
   Cytidine [extracellular space] ⇌ Cytidine [periplasm]

22. D-Alanine transport via diffusion (extracellular to periplasm)
   D-Alanine [extracellular space] ⇌ D-Alanine [periplasm]

23. D-arabinose transport via diffusion (extracellular to periplasm)
   D Arabinose [extracellular space] ⇌ D Arabinose [periplasm]
   Genes: WP_046169759.1

24. Ethanol transport via diffusion (extracellular to periplasm)
   Ethanol [extracellular space] ⇌ Ethanol [periplasm]
   Genes: WP_046170764.1 or WP_046173103.1

25. Iron (II) transport via diffusion (extracellular to periplasm)
   Fe2+ [extracellular space] ⇌ Fe2+ [periplasm]
   Genes: WP_046170764.1 or WP_046173103.1

26. Iron (III) transport via diffusion (extracellular to periplasm)
   Fe3+ [extracellular space] ⇌ Fe3+ [periplasm]
   Genes: WP_046170764.1 or WP_046173103.1

27. Formate transport via diffusion (extracellular to periplasm)
   Formate [extracellular space] ⇌ Formate [periplasm]
   Genes: WP_046170764.1 or WP_046173103.1

28. Glycero-3-phosphocholine transport via diffusion (extracellular to periplasm)
   Sn-Glycero-3-phosphocholine [extracellular space] ⇌ Sn-Glycero-3-phosphocholine [periplasm]

29. Beta D-galactose transport via diffusion (extracellular to periplasm)
   Beta D-Galactose [extracellular space] ⇌ Beta D-Galactose [periplasm]

30. Glucose transport via diffusion (extracellular to periplasm)
   D-Glucose [extracellular space] ⇌ D-Glucose [periplasm]

31. D-glucuronat transport via diffusion (extracellular to periplasm)
   D-Glucuronate [extracellular space] ⇌ D-Glucuronate [periplasm]
   Genes: WP_046170764.1 or WP_046173103.1

32. Glycine betaine transport via diffusion (extracellular to periplasm)
   Glycine betaine [extracellular space] ⇌ Glycine betaine [periplasm]

33. Glycerol-2-phosphate transport via diffusion (extracellular to periplasm)
   Glycerol 2-phosphate [extracellular space] ⇌ Glycerol 2-phosphate [periplasm]

34. Glycerol transport via diffusion (extracellular to periplasm)
   Glycerol [extracellular space] ⇌ Glycerol [periplasm]
   Genes: WP_046170764.1 or WP_046173103.1

35. Guanosine transport via diffusion (extracellular to periplasm)
   Guanosine [extracellular space] ⇌ Guanosine [periplasm]

36. H2O transport via diffusion (extracellular to periplasm)
   H2O [extracellular space] ⇌ H2O [periplasm]
   Genes: WP_046170764.1 or WP_046173103.1 or WP_082102326.1 (can also be spontaneous)

37. Hydrogen transport via diffusion (extracellular to periplasm)
   H2 [extracellular space] ⇌ H2 [periplasm]
   Genes: WP_046170764.1 or WP_046173103.1

38. L-histidine transport via diffusion (extracellular to periplasm)
   L-Histidine [extracellular space] ⇌ L-Histidine [periplasm]

39. L-homoserine transport via diffusion (extracellular to periplasm)
   L-Homoserine [extracellular space] ⇌ L-Homoserine [periplasm]

40. Proton transport via diffusion (extracellular to periplasm)
   H+ [extracellular space] ⇌ H+ [periplasm]
   Genes: WP_046170764.1 or WP_046173103.1

41. Hypoxanthine transport via diffusion (extracellular to periplasm)
   Hypoxanthine [extracellular space] ⇌ Hypoxanthine [periplasm]
   Genes: WP_046170764.1 or WP_046173103.1

42. L-isoleucine transport via diffusion (extracellular to periplasm)
   L-Isoleucine [extracellular space] ⇌ L-Isoleucine [periplasm]
   Genes: WP_046170764.1 or WP_046173103.1

43. Potassium transport via diffusion (extracellular to periplasm)
   Potassium [extracellular space] ⇌ Potassium [periplasm]
   Genes: WP_046170764.1 or WP_046173103.1

44. Lactose transport via diffusion (extracellular to periplasm)
   Lactose [extracellular space] ⇌ Lactose [periplasm]

45. L-leucine transport via diffusion (extracellular to periplasm)
   L-Leucine [extracellular space] ⇌ L-Leucine [periplasm]
   Genes: WP_046170764.1 or WP_046173103.1

46. L-lysine transport via diffusion (extracellular to periplasm)
   L-Lysine [extracellular space] ⇌ L-Lysine [periplasm]
   Genes: WP_046170764.1 or WP_046173103.1

47. Methanol transport via diffusion (extracellular to periplasm)
   Methanol [extracellular space] ⇌ Methanol [periplasm]
   Genes: WP_046170764.1 or WP_046173103.1

48. Magnesium (Mg+2) transport via diffusion (extracellular to periplasm)
   Magnesium [extracellular space] ⇌ Magnesium [periplasm]
   Genes: WP_046170764.1 or WP_046173103.1

49. Manganese (Mn+2) transport via diffusion (extracellular to periplasm)
   Mn2+ [extracellular space] ⇌ Mn2+ [periplasm]
   Genes: WP_046170764.1 or WP_046173103.1

50. Molybdate transport via diffusion (extracellular to periplasm)
   Molybdate [extracellular space] ⇌ Molybdate [periplasm]
   Genes: WP_046170764.1 or WP_046173103.1

51. Methanesulfonate transport via diffusion (extracellular to periplasm)
   Methanesulfonate [extracellular space] ⇌ Methanesulfonate [periplasm]
   Genes: WP_046170764.1 or WP_046173103.1

52. Sodium transport via diffusion (extracellular to periplasm)
   Sodium [extracellular space] ⇌ Sodium [periplasm]
   Genes: WP_046170764.1 or WP_046173103.1

53. Ammonia transport via diffusion (extracellular to periplasm)
   Ammonium [extracellular space] ⇌ Ammonium [periplasm]
   Genes: WP_046170764.1 or WP_046173103.1 (can also be spontaneous)

54. Nickel transport via diffusion (extracellular to periplasm)
   Nickel [extracellular space] ⇌ Nickel [periplasm]
   Genes: WP_046170764.1 or WP_046173103.1

55. Nitrite transport via diffusion (extracellular to periplasm)
   Nitrite [extracellular space] ⇌ Nitrite [periplasm]
   Genes: WP_046170764.1 or WP_046173103.1

56. Nitrate transport via diffusion (extracellular to periplasm)
   Nitrate [extracellular space] ⇌ Nitrate [periplasm]
   Genes: WP_046170764.1 or WP_046173103.1

57. Oxaloacetate transport via diffusion extracellular to periplasm, EC 5.3.2.2
   Oxaloacetate [extracellular space] ⇌ Oxaloacetate [periplasm]

58. Ornithine transport via diffusion (extracellular to periplasm)
   Ornithine [extracellular space] ⇌ Ornithine [periplasm]

59. Phosphate transport via diffusion (extracellular to periplasm)
   Phosphate [extracellular space] ⇌ Phosphate [periplasm]
   Genes: WP_046170764.1 or WP_046173103.1

60. Propionate transport via diffusion
   Propionate (n-C3:0) [extracellular space] ⇌ Propionate (n-C3:0) [periplasm]
   Genes: WP_046170764.1 or WP_046173103.1

61. 3-phenylpropionate transport via diffusion (extracellular to periplasm)
   Phenylpropanoate [extracellular space] ⇌ Phenylpropanoate [periplasm]

62. L-Prolinylglycine transport via diffusion (extracellular to periplasm)
   L-Prolinylglycine [extracellular space] ⇌ L-Prolinylglycine [periplasm]

63. Pyruvate transport via diffusion (extracellular to periplasm)
   Pyruvate [extracellular space] ⇌ Pyruvate [periplasm]
   Genes: WP_046170764.1 or WP_046173103.1

64. Ribose transport via diffusion (extracellular to periplasm)
   D-Ribose [extracellular space] ⇌ D-Ribose [periplasm]

65. Sulfite transport via diffusion (extracellular to periplasm)
   Sulfite [extracellular space] ⇌ Sulfite [periplasm]
   Genes: WP_046170764.1 or WP_046173103.1

66. Sulfate transport via diffusion (extracellular to periplasm)
   Sulfate [extracellular space] ⇌ Sulfate [periplasm]
   Genes: WP_046170764.1 or WP_046173103.1

67. Spermidine transport via diffusion (extracellular to periplasm)
   Spermidine [extracellular space] ⇌ Spermidine [periplasm]

68. D-tartrate transport via diffusion (extracellular to periplasm)
   D-tartrate [extracellular space] ⇌ D-tartrate [periplasm]

69. Thiosulfate transport via diffusion (extracellular to periplasm)
   Thiosulfate [extracellular space] ⇌ Thiosulfate [periplasm]
   Genes: WP_046170764.1 or WP_046173103.1

70. Urea transport via diffusion (extracellular to periplasm)
   Urea [extracellular space] ⇌ Urea [periplasm]

71. L-valine transport via diffusion (extracellular to periplasm)
   L-Valine [extracellular space] ⇌ L-Valine [periplasm]
   Genes: WP_046170764.1 or WP_046173103.1

72. D-xylose transport via diffusion (extracellular to periplasm)
   D-Xylose [extracellular space] ⇌ D-Xylose [periplasm]

73. Zinc (Zn+2) transport via diffusion (extracellular to periplasm)
   Zinc [extracellular space] ⇌ Zinc [periplasm]
   Genes: WP_046170764.1 or WP_046173103.1

Genes: WP_046170764.1, WP_046173103.1, WP_046169759.1, WP_082102326.1